AMP biosynthesis via salvage pathway in Xenorhabdus thuongxuanensis

Class: Purine metabolism. Proteins placed by automatic annotation (unreviewed entries).

Sub-pathway: AMP from ADP
Step 1 of 1: adenylate kinase (EC 2.7.4.3). Genes: adk (Xentx_01147, A0A1Q5U5L9)
  AMP + ATP = 2 ADP [RHEA:12973]

Sub-pathway: AMP from adenine
Step 1 of 1: adenine phosphoribosyltransferase (EC 2.4.2.7). Genes: apt (Xentx_01142, A0A1Q5U5K8)
  AMP + diphosphate = 5-phospho-alpha-D-ribose 1-diphosphate + adenine [RHEA:16609]
